Fatty acid biosynthesis in Blautia hansenii DSM 20583

Class: Lipid metabolism. Proteins placed by automatic annotation (unreviewed entries).

Member: beta-ketoacyl-[acyl-carrier-protein] synthase III (EC 2.3.1.180); branched-chain beta-ketoacyl-[acyl-carrier-protein] synthase (EC 2.3.1.300). Genes: fabHA (BLAHAN_06616, C9LB11)
  malonyl-[ACP] + acetyl-CoA + H(+) = 3-oxobutanoyl-[ACP] + CO2 + CoA [RHEA:12080]
  2-methylpropanoyl-CoA + malonyl-[ACP] + H(+) = 4-methyl-3-oxopentanoyl-[ACP] + CO2 + CoA [RHEA:42268]
  3-methylbutanoyl-CoA + malonyl-[ACP] + H(+) = 5-methyl-3-oxohexanoyl-[ACP] + CO2 + CoA [RHEA:42272]
  (2S)-2-methylbutanoyl-CoA + malonyl-[ACP] + H(+) = (4S)-4-methyl-3-oxohexanoyl-[ACP] + CO2 + CoA [RHEA:42276]
Member: 3-oxoacyl-[acyl-carrier-protein] reductase (EC 1.1.1.100). Genes: fabG (BLAHAN_05163, C9L702)
  a (3R)-hydroxyacyl-[ACP] + NADP(+) = a 3-oxoacyl-[ACP] + NADPH + H(+) [RHEA:17397]
Member: trans-2-enoyl-CoA reductase (NAD(+)) (EC 1.3.1.44). Genes: fabV (BLAHAN_06623, C9LB18)
  a 2,3-saturated acyl-CoA + NAD(+) = a (2E)-enoyl-CoA + NADH + H(+) [RHEA:18177]
Member: beta-ketoacyl-[acyl-carrier-protein] synthase I (EC 2.3.1.41); beta-ketoacyl-[acyl-carrier-protein] synthase II (EC 2.3.1.179). Genes: fabF (BLAHAN_05164, C9L703)
  a fatty acyl-[ACP] + malonyl-[ACP] + H(+) = a 3-oxoacyl-[ACP] + holo-[ACP] + CO2 [RHEA:22836]
  (9Z)-hexadecenoyl-[ACP] + malonyl-[ACP] + H(+) = 3-oxo-(11Z)-octadecenoyl-[ACP] + holo-[ACP] + CO2 [RHEA:55040]
Other members. Genes: acpP (BLAHAN_05161, C9L700), accB (BLAHAN_05165, C9L704), acpP (BLAHAN_05711, C9L8I9)
